# Cyanoamino acid metabolism - Fretibacterium fastidiosum
KEGG pathway sbr00460
Organism: Fretibacterium fastidiosum (Prokaryotes > Bacteria > Synergistota > Fretibacterium)
Genes are placed on KEGG's reference pathway by orthology. The organism may not use every step.
Only part of this genome's gene assignments is listed here.
Class: Metabolism > Metabolism of other amino acids

Reactions
  L-Asparagine => L-Aspartate. L-Asparagine + H2O <=> L-Aspartate + Ammonia (R00485, EC 3.5.1.1). Catalysed by L-asparaginase: SY1_22370.
  3-Cyano-L-alanine => gamma-Glutamyl-beta-cyanoalanine. 3-Cyano-L-alanine + L-Glutamate <=> gamma-Glutamyl-beta-cyanoalanine + H2O (R03970, EC 2.3.2.2). Catalysed by gamma-glutamyltranspeptidase / glutathione hydrolase: SY1_05150.
  3-Aminopropiononitrile => gamma-Glutamyl-beta-aminopropiononitrile. 3-Aminopropiononitrile + L-Glutamate <=> gamma-Glutamyl-beta-aminopropiononitrile + H2O (R03971, EC 2.3.2.2). Catalysed by gamma-glutamyltranspeptidase / glutathione hydrolase: SY1_05150.
  Glycine <=> L-Serine. 5,10-Methylenetetrahydrofolate + Glycine + H2O <=> Tetrahydrofolate + L-Serine (R00945, EC 2.1.2.1). Catalysed by glycine hydroxymethyltransferase: SY1_01910.
